Reactions with no subsystem in Microbacterium azadirachtae ARN176
Subsystem of EMBL GEMs Microbacterium azadirachtae ARN176, a genome-scale metabolic model of Microbacterium azadirachtae ARN176. It holds 19 reactions and 12 genes.

1. Cysteine transaminase irreversible, EC 2.6.1.3
   L-Glutamate + Mercaptopyruvate => 2-Oxoglutarate + L-Cysteine  (cytosol)
   Genes: WP_045273700.1

2. Biomass reaction
   0.000215957 10-Formyltetrahydrofolate + 0.497466 L-Alanine + 0.000215957 S-Adenosyl-L-methionine + 0.286451 L-Arginine + 0.233442 L-Asparagine + 0.233442 L-Aspartate + 52.4155 ATP + 0.00504062 Calcium + 0.00504062 Chloride + 0.000557809 CoA + 9.68419e-05 Co2+ + 0.129292 CTP + 0.000686609 Cu2+ + 0.0886878 L-Cysteine + 0.0253397 DATP + 0.0261638 DCTP + 0.0261638 DGTP + 0.0253397 DTTP + 0.000215957 FAD + 0.00650293 Fe2+ + 0.00756142 Fe3+ + 0.254849 L-Glutamine + 0.254849 L-Glutamate + 0.59329 Glycine + 0.208303 GTP + 47.0666 H2O + 0.0917461 L-Histidine + 0.281354 L-Isoleucine + 0.189029 Potassium + 0.436303 L-Leucine + 0.332324 L-Lysine + 0.148832 L-Methionine + 0.00840103 Magnesium + 0.000215957 5,10-Methylenetetrahydrofolate + 0.000669178 Mn2+ + 9.68419e-05 Menaquinol 8 + 0.00177318 NAD+ + 0.000432883 NADP+ + 0.179414 L-Phenylalanine + 0.214074 L-Proline + 0.000215957 Pyridoxal 5'-phosphate + 0.000215957 Riboflavin + 0.208977 L-Serine + 0.004201 Sulfate + 0.000215957 5,6,7,8-Tetrahydrofolate + 0.000215957 Thiamine diphosphate + 0.245675 L-Threonine + 0.0550478 L-Tryptophan + 0.133541 L-Tyrosine + 0.0968419 Undecaprenyl-diphospho-N-acetylmuramoyl-(N-acetylglucosamine)-L-ala-D-glu-meso-2,6-diaminopimeloyl-D-ala-D-ala + 0.139553 UTP + 0.409798 L-Valine + 0.000330231 Zinc => 52.2462 ADP + 52.2462 H+ + 52.242 Phosphate + 0.749462 Diphosphate  (cytosol)

3. Cystathionine b synthase
   L-Homocysteine + L-Serine => H2O + L Cystathionine  (cytosol)

4. Cystathionine g lyase
   H2O + L Cystathionine => 2-Oxobutanoate + L-Cysteine + Ammonium  (cytosol)
   Genes: WP_045272754.1

5. 3 hydroxyacyl CoA dehydratase  3 hydroxydodecanoyl CoA
   (S)-3-Hydroxydodecanoyl-CoA <=> H2O + Trans Dodec 2 enoyl CoA  (cytosol)
   Genes: WP_045272049.1

6. 3 hydroxyacyl CoA dehydrogenase  acetoacetyl CoA
   Acetoacetyl-CoA + H+ + NADH <=> NAD+ + S 3 Hydroxybutyryl CoA  (cytosol)
   Genes: WP_045272120.1

7. 3 hydroxyacyl CoA dehydratase  3 hydroxybutanoyl CoA
   S 3 Hydroxybutyryl CoA <=> Crotonoyl-CoA + H2O  (cytosol)
   Genes: WP_045272049.1

8. Acetohydroxy acid isomeroreductase, EC 1.1.1.86
   (S)-2-Acetolactate + H+ + NADPH => (R)-2,3-Dihydroxy-3-methylbutanoate + NADP+  (cytosol)
   Genes: WP_045273738.1

9. 3-ketoacyl-CoA thiolase, EC 2.3.1.9
   3-Oxohexanoyl-CoA + CoA => Acetyl-CoA + Butanoyl-CoA  (cytosol)
   Genes: WP_045272840.1

10. 3-ketoacyl-CoA thiolase, EC 2.3.1.9
   3-Oxooctanoyl-CoA + CoA => Acetyl-CoA + Hexanoyl-CoA (n-C6:0CoA)  (cytosol)
   Genes: WP_045272840.1

11. 3-ketoacyl-CoA thiolase, EC 2.3.1.9
   3-Oxodecanoyl-CoA + CoA => Acetyl-CoA + Octanoyl-CoA (n-C8:0CoA)  (cytosol)
   Genes: WP_045272840.1

12. 3-ketoacyl-CoA thiolase, EC 2.3.1.9
   3-Oxododecanoyl-CoA + CoA => Acetyl-CoA + Decanoyl-CoA (n-C10:0CoA)  (cytosol)
   Genes: WP_045272840.1

13. 3-ketoacyl-CoA thiolase, EC 2.3.1.9
   3-Oxotetradecanoyl-CoA + CoA => Acetyl-CoA + Dodecanoyl-CoA (n-C12:0CoA)  (cytosol)
   Genes: WP_045272840.1

14. 3-ketoacyl-CoA thiolase, EC 2.3.1.9
   3-Oxohexadecanoyl-CoA + CoA => Acetyl-CoA + Tetradecanoyl-CoA (n-C14:0CoA)  (cytosol)
   Genes: WP_045272840.1

15. Nicotinate phosphoribosyltransferase
   Nicotinate D-ribonucleotide + Diphosphate <=> H+ + Nicotinate + 5-Phospho-alpha-D-ribose 1-diphosphate  (cytosol)
   Genes: WP_045272370.1

16. NADH oxidase, EC 1.6.3.3
   H+ + NADH + O2 => Hydrogen peroxide + NAD+  (cytosol)
   Genes: WP_045273236.1 and WP_045273238.1

17. Phosphoglycerate mutase, EC 5.4.2.12
   3-Phospho-D-glycerate <=> D-Glycerate 2-phosphate  (cytosol)
   Genes: WP_045273143.1

18. PPGKr, EC 3.1.3.9
   D-Glucose 6-phosphate + H2O => D-Glucose + Phosphate  (cytosol)
   Genes: WP_045270621.1

19. Phosphonate hydrogenase (periplasm)
   H2O + Phosphonate => H2 + Phosphate  (periplasm)
   Genes: WP_045272018.1

Genes: WP_045273700.1, WP_045272754.1, WP_045272049.1, WP_045272120.1, WP_045273738.1, WP_045272840.1, WP_045272370.1, WP_045273236.1, WP_045273238.1, WP_045273143.1, WP_045270621.1, WP_045272018.1